Organism: Caproicibacter fermentans 7D4C2, genome GCF_014303955.1 (Clostridia); 6 of 6 orthologous groups of one pathway present.

- RnfA, Na+-translocating ferredoxin:NAD+ oxidoreductase RNF, RnfA subunit (COG4657; EC 7.2.1.2): HCR03_RS12455 (WP_187034472.1, 196 aa), HCR03_RS18690 (WP_066643091.1, 203 aa)
  2 reduced [2Fe-2S]-[ferredoxin] + Na(+)(in) + NAD(+) + H(+) = 2 oxidized [2Fe-2S]-[ferredoxin] + Na(+)(out) + NADH
- RnfB, Na+-translocating ferredoxin:NAD+ oxidoreductase RNF, RnfB subunit (COG2878; EC 7.2.1.2): HCR03_RS18695 (WP_066643088.1, 264 aa)
  2 reduced [2Fe-2S]-[ferredoxin] + Na(+)(in) + NAD(+) + H(+) = 2 oxidized [2Fe-2S]-[ferredoxin] + Na(+)(out) + NADH
- RnfC, Na+-translocating ferredoxin:NAD+ oxidoreductase  RNF, RnfC subunit (COG4656; EC 7.2.1.2): HCR03_RS12440 (WP_066647042.1, 340 aa), HCR03_RS18670 (WP_187035865.1, 446 aa)
  2 reduced [2Fe-2S]-[ferredoxin] + Na(+)(in) + NAD(+) + H(+) = 2 oxidized [2Fe-2S]-[ferredoxin] + Na(+)(out) + NADH
- RnfD, Na+-translocating ferredoxin:NAD+ oxidoreductase  RNF, RnfD subunit (COG4658; EC 7.2.1.2): HCR03_RS12445 (WP_187034470.1, 323 aa), HCR03_RS18675 (WP_066643099.1, 318 aa)
  2 reduced [2Fe-2S]-[ferredoxin] + Na(+)(in) + NAD(+) + H(+) = 2 oxidized [2Fe-2S]-[ferredoxin] + Na(+)(out) + NADH
- RnfE, Na+-translocating ferredoxin:NAD+ oxidoreductase  RNF, RnfE subunit (COG4660; EC 7.2.1.2): HCR03_RS12450 (WP_156991007.1, 213 aa), HCR03_RS18685 (WP_066643093.1, 235 aa)
  2 reduced [2Fe-2S]-[ferredoxin] + Na(+)(in) + NAD(+) + H(+) = 2 oxidized [2Fe-2S]-[ferredoxin] + Na(+)(out) + NADH
- RnfG, Na+-translocating ferredoxin:NAD+ oxidoreductase RNF, RnfG subunit (COG4659; EC 7.2.1.2): HCR03_RS18680 (WP_066643096.1, 187 aa)
  2 reduced [2Fe-2S]-[ferredoxin] + Na(+)(in) + NAD(+) + H(+) = 2 oxidized [2Fe-2S]-[ferredoxin] + Na(+)(out) + NADH

Pathway or system: Na+-translocating Fd:NADH oxidoreductase.
